Histidine biosynthesis in Bartonella quintana Toulouse

Genome GCF_000046685.1 (Alphaproteobacteria); 1 of 11 orthologous groups present.

- PrsA, Phosphoribosylpyrophosphate synthetase (COG0462; EC 2.7.6.1): BQ_RS01665 (WP_011179125.1, 310 aa)
Not found in this genome: HisG (COG0040), HisI2 (COG0140), HisI1 (COG0139), HisA (COG0106), HisF (COG0107), HisH (COG0118), HisB2 (COG0131), HisB1/GmhB (COG0241), HIS2 (COG1387), HisD (COG0141)
